EMBL GEMs Tepidimonas fonticaldi PL17: Glycine, serine, alanine, and threonine metabolism
Organism: Tepidimonas fonticaldi PL17
3 reactions and 2 genes.
The model file names no subsystems; reactions are grouped by the subsystem or pathway that their identifiers have in BiGG, VMH, KEGG or MetaCyc, so a group may be only a fragment of its pathway.

1. HSDx, EC 1.1.1.3
   L-Homoserine + NAD+ ⇌ L-Aspartate 4-semialdehyde + H+ + NADH  (cytosol)
   Genes: WP_068606456.1

2. L-allo-Threonine Aldolase, EC 4.1.2.5
   L-Allo-threonine → Acetaldehyde + Glycine  (cytosol)
   Genes: WP_068610516.1

3. Threonine aldolase, EC 4.1.2.5
   L-Threonine → Acetaldehyde + Glycine  (cytosol)
   Genes: WP_068610516.1

Genes: WP_068606456.1, WP_068610516.1